Amino Acid Metabolism in Planktothrix paucivesiculata PCC 9631
Subsystem of EMBL GEMs Planktothrix paucivesiculata PCC 9631, a genome-scale metabolic model of Planktothrix paucivesiculata PCC 9631. It holds 3 reactions and 3 genes.
The model file names no subsystems; reactions are grouped by the subsystem or pathway that their identifiers have in BiGG, VMH, KEGG or MetaCyc, so a group may be only a fragment of its pathway.

1. Pyridoxal-5-phosphate synthase
   Glyceraldehyde 3-phosphate + L-Glutamine + Alpha-D-Ribose 5-phosphate → L-Glutamate + H+ + 3 H2O + Phosphate + Pyridoxal 5'-phosphate  (cytosol)

2. Ornithine transacetylase, EC 2.3.1.35
   N2-Acetyl-L-ornithine + L-Glutamate ⇌ N-Acetyl-L-glutamate + Ornithine  (cytosol)
   Genes: WP_083620808.1 or WP_083624509.1

3. PUTA3, EC 1.2.1.88
   L-Glutamate 5-semialdehyde + H2O + NAD+ → L-Glutamate + 2 H+ + NADH  (cytosol)
   Genes: WP_083616173.1